Organism: Triticum turgidum
Source: MapMan bin assignment (PLAZA 5.0)

Basal factor (5):
TRITD6Av1G073040, TRITD7Av1G236420, TRITD4Bv1G042540, TRITD6Bv1G077650, TRITD7Bv1G185050

Initiation factor (2):
TRITD4Av1G015570, TRITD4Bv1G157140

Initiation factor (6):
TRITD1Av1G142990, TRITD1Bv1G135610, TRITD2Bv1G020870, TRITD6Av1G006460, TRITD6Bv1G009050, TRITD6Bv1G009140

CCG-interacting transcriptional regulator (2):
TRITD5Av1G208030, TRITD5Bv1G204300

TFIf basal factor heterodimer (4):
TRITD3Av1G084770, TRITD3Bv1G087970, TRITD4Av1G096180, TRITD4Bv1G087360

Termination factor (3):
TRITD5Av1G114960, TRITD7Av1G079420, TRITD7Bv1G054290

MapMan bin: RNA biosynthesis > RNA polymerase I-dependent transcription
Identifier: 15.2
Parent bin: RNA biosynthesis
Child terms with annotated genes: RNA biosynthesis > RNA polymerase I-dependent transcription > basal transcription factor (TFIa/RRN3) (5); RNA biosynthesis > RNA polymerase I-dependent transcription > transcription initiation factor (BRP1) (2); RNA biosynthesis > RNA polymerase I-dependent transcription > transcription initiation factor (CCG/MEE12) (6); RNA biosynthesis > RNA polymerase I-dependent transcription > CCG-interacting transcriptional regulator (CBP) (2); RNA biosynthesis > RNA polymerase I-dependent transcription > TFIf basal transcription factor heterodimer (4); RNA biosynthesis > RNA polymerase I-dependent transcription > transcription termination factor (TTF1) (3)
